Organism: Weissella oryzae SG25. Proteins placed by automatic annotation (unreviewed entries).

Sub-pathway: L-proline from L-glutamate 5-semialdehyde
Step 1 of 1: pyrroline-5-carboxylate reductase (EC 1.5.1.2). Genes: proC (WOSG25_070320, A0A069CTB6), proC (WOSG25_120210, A0A069CVX7)
  L-proline + NAD(+) = (S)-1-pyrroline-5-carboxylate + NADH + 2 H(+) [RHEA:14105]
  L-proline + NADP(+) = (S)-1-pyrroline-5-carboxylate + NADPH + 2 H(+) [RHEA:14109]

Pathway: L-proline biosynthesis (amino-acid biosynthesis) in Weissella oryzae SG25.
